Organism: Zea mays
Source: MapMan bin assignment (MapMan store resource 537)

Nicotinamidase (3):
- LOC100192753 (uncharacterized LOC100192753)
- LOC103653736 (nicotinamidase 1)
- LOC107228385 (Nicotinamidase 2)

Nicotinate phosphoribosyltransferase (3):
- Zm00001d003674
- LOC100274271 (uncharacterized LOC100274271)
- LOC100286133 (uncharacterized LOC100286133)

MapMan bin: Coenzyme metabolism > NAD/NADP biosynthesis > Preiss-Handler salvage pathway
Identifier: 7.9.2
Parent bin: Coenzyme metabolism > NAD/NADP biosynthesis
Child terms with annotated genes: Coenzyme metabolism > NAD/NADP biosynthesis > Preiss-Handler salvage pathway > nicotinamidase (NIC) (3); Coenzyme metabolism > NAD/NADP biosynthesis > Preiss-Handler salvage pathway > nicotinate phosphoribosyltransferase (NAPRT) (3)
